Carbohydrate-active enzymes of one genome, by CAZy family (locus or protein name [GenBank protein]).
Glycoside Hydrolases (GH) in 33 proteins; GlycosylTransferases (GT) in 69 proteins; Carbohydrate Esterases (CE) in 4 proteins; Auxiliary Activitys (AA) in 2 proteins; Carbohydrate-Binding Modules (CBM) in 10 proteins

GH2
  BTQ_550 [AHI73062.1]
GH3
  BTQ_2186 [AHI72344.1]
  BTQ_4012 [AHI76451.1]
  BTQ_1356 [AHI72345.1]
GH8
  BTQ_4077 (BcsZ) [AHI76015.1]
GH15
  BTQ_995 [AHI73941.1]
GH15+CBM20
  BTQ_3507 (CgA) [AHI76598.1]
GH20
  BTQ_472 (ChB) [AHI72757.1]
GH23
  BTQ_2394 [AHI74251.1]
  BTQ_257 [AHI71944.1]
GH23+CBM50+CBM50
  BTQ_1232 [AHI72433.1]
GH24
  BTQ_943 [AHI71973.1]
  BTQ_1994 [AHI71725.1]
GH32
  BTQ_5157 [AHI76587.1]
GH37
  BTQ_5040 [AHI77187.1]
GH39
  BTQ_1414 [AHI73826.1]
  BTQ_3687 [AHI75176.1]
GH68
  BTQ_5156 (LsdA) [AHI75518.1]
GH73
  BTQ_272 (FlgJ) [AHI72818.1]
  BTQ_3475 [AHI75818.1]
GH92
  BTQ_3523 [AHI76536.1]
GH102
  BTQ_2840 [AHI73921.1]
GH103
  BTQ_2273 (MltB) [AHI74301.1]
GH104
  BTQ_942 (fragment) [AHI72997.1]
GH171
  BTQ_4212 [AHI76709.1]
GH176
  BTQ_5060 [AHI76704.1]
GHnc
  BTQ_4134 [AHI75086.1]
  BTQ_25 [AHI74415.1]
  BTQ_3088 (RlpA) [AHI73888.1]
  BTQ_1762 [AHI71939.1]
GT1
  BTQ_4366 [AHI76522.1]
  BTQ_5162 [AHI77227.1]
GT2
  BTQ_1726 (ArnC) [AHI71949.1]
  BTQ_1943 [AHI72678.1]
  BTQ_3842 [AHI75185.1]
  BTQ_4082 (BcsA) [AHI76818.1]
  BTQ_5531 [AHI75601.1]
  BTQ_2444 [AHI71843.1]
  BTQ_2442 [AHI71901.1]
  BTQ_2435 [AHI73476.1]
  BTQ_5549 [AHI77158.1]
  BTQ_5260 [AHI75791.1]
  BTQ_4368 [AHI76643.1]
  BTQ_1013 [AHI74135.1]
  BTQ_5256 [AHI75080.1]
  BTQ_2445 [AHI74624.1]
  BTQ_3636 [AHI75365.1]
GT2+GT2
  BTQ_2443 [AHI74496.1]
GT4
  BTQ_1008 [AHI73072.1]
  BTQ_3845 [AHI74985.1]
  BTQ_2158 [AHI71750.1]
  BTQ_1063 [AHI72153.1]
  BTQ_2436 [AHI72005.1]
  BTQ_3846 [AHI75439.1]
  BTQ_3128 [AHI71994.1]
  BTQ_546 [AHI71790.1]
  BTQ_1753 [AHI72943.1]
  BTQ_2604 [AHI74656.1]
  BTQ_1011 [AHI72060.1]
  BTQ_543 [AHI72540.1]
  BTQ_2608 [AHI74557.1]
  BTQ_2600 [AHI71965.1]
  BTQ_2575 [AHI72235.1]
  BTQ_2601 [AHI73135.1]
  BTQ_559 [AHI74436.1]
GT4+GT4
  BTQ_3986 [AHI75804.1]
GT5
  BTQ_4228 (GlgA) [AHI75561.1]
GT9
  BTQ_2346 (RfaC) [AHI74677.1]
  BTQ_676 (RfaF) [AHI73948.1]
  BTQ_1012 (RfaQ) [AHI71734.1]
  BTQ_1009 [AHI74105.1]
  BTQ_2432 (RfaC) [AHI73745.1]
GT19
  BTQ_1870 (LpxB) [AHI73787.1]
GT20
  BTQ_918 (OtsA) [AHI72480.1]
  BTQ_2166 (OtsA) [AHI72132.1]
GT21
  BTQ_288 [AHI74256.1]
  BTQ_2149 [AHI72619.1]
GT28
  BTQ_2810 (MurG) [AHI73187.1]
GT30
  BTQ_2430 [AHI74700.1]
GT35
  BTQ_4229 (GlgP) [AHI76874.1]
GT41
  BTQ_3151 [AHI72408.1]
GT51
  BTQ_1828 [AHI73235.1]
  BTQ_2758 (MtgA) [AHI74261.1]
  BTQ_4871 (PbpC) [AHI75576.1]
  BTQ_5429 [AHI75559.1]
  BTQ_2963 [AHI73701.1]
  BTQ_5611 [AHI75217.1]
GT60
  BTQ_3422 (fragment) [AHI76552.1]
GT83
  BTQ_1723 [AHI73814.1]
GT104
  BTQ_2183 [AHI73531.1]
GT107+GT107
  BTQ_2609 [AHI72440.1]
GT112
  BTQ_4164 (TibC) [AHI76097.1]
GT119
  BTQ_2811 (FtsW) [AHI72134.1]
  BTQ_168 (MrdB) [AHI72695.1]
GT121
  BTQ_1010 [AHI74687.1]
GTnc
  BTQ_5258 (fragment) [AHI76426.1]
  BTQ_3843 (fragment) [AHI77058.1]
GTnc+GT25
  BTQ_3436 [AHI76269.1]
CE4
  BTQ_1844 [AHI72590.1]
CE9
  BTQ_468 (NagA) [AHI73865.1]
CE11
  BTQ_2592 [AHI74766.1]
  BTQ_2803 (LpxC) [AHI72072.1]
AA10
  BTQ_3159 [AHI74782.1]
  BTQ_5208 [AHI76134.1]
CBM13+CBM13
  BTQ_4019 [AHI76202.1]
CBM48+GH13
  BTQ_4227 (GlgB) [AHI77172.1]
CBM48+GH13+GH77
  BTQ_4226 (GlgX) [AHI75673.1]
CBM50
  BTQ_1748 [AHI74145.1]
  BTQ_1267 [AHI74646.1]
  BTQ_1694 [AHI72703.1]
  BTQ_3926 [AHI74906.1]
  BTQ_4738 [AHI75523.1]

Together, these records describe Burkholderia thailandensis 2002721723.